23S rRNA modification in Maioricimonas rarisocia Mal4

Genome GCF_007747795.1 (Planctomycetota); 5 of 12 orthologous groups present.

- RlmK, 23S rRNA G2069 N7-methylase RlmK or C1962 C5-methylase RlmI (COG1092; EC 2.1.1.264): Mal4_RS14510 (WP_145369925.1, 402 aa), Mal4_RS25915 (WP_145372218.1, 422 aa)
- RlmL, 23S rRNA G2445 N2-methylase RlmL (COG0116; EC 2.1.1.173): Mal4_RS09140 (WP_145368501.1, 399 aa)
- RlmN, 23S rRNA A2503 and tRNA A37 adenine C2-methylase RlmN (COG0820; EC 2.1.1.192): Mal4_RS07295 (WP_145367976.1, 352 aa)
- RluA, 23S rRNA- or tRNA-specific pseudouridine synthase RluA (COG0564; EC 5.4.99.28;EC 5.4.99.29): Mal4_RS14680 (WP_231746525.1, 240 aa), Mal4_RS26720 (WP_145372364.1, 333 aa), Mal4_RS27490 (WP_145372579.1, 345 aa), Mal4_RS28235 (WP_145372886.1, 635 aa)
- YhaM, 23S rRNA maturation 3'-5' exoribonuclease YhaM (COG3481): Mal4_RS05755 (WP_145367506.1, 324 aa), Mal4_RS11110 (WP_145369307.1, 347 aa)
Not found in this genome: RlmE (COG0293), RlmF (COG3129), RlmH (COG1576), RlmJ (COG2961), RlmM (COG2933), RlhA (COG0826), MrnC (COG1939)
